# Phosphotransferase system (PTS) - Geomonas diazotrophica
KEGG pathway gnt02060
Organism: Geomonas diazotrophica (Prokaryotes > Bacteria > Thermodesulfobacteriota > Geomonas)
Derived from the reference map by orthology, which does not show that the pathway is active here.
Class: Environmental Information Processing > Membrane transport

Interactions and regulation (reference wiring, genes placed by orthology)
ptsP activates KP003_15800 [ptsH] by phosphorylation.
KP003_15800 [ptsH] activates KP003_15805 [manXa] by phosphorylation.
KP003_15805 [manXa] is linked to D-Mannose 6-phosphate (relation type not given).
D-Mannose is linked to KP003_15805 [manXa] (relation type not given).
Nitrogen is linked to KP003_04280 [ptsN] (relation type not given).

Genes
ptsP (KP003_15795): phosphoenolpyruvate--protein phosphotransferase [K08483; EC 2.7.3.9]
KP003_15800: HPr family phosphocarrier protein [K02784]
KP003_15805: PTS sugar transporter [K02793; EC 2.7.1.191]
ptsP (KP003_07715): phosphoenolpyruvate--protein phosphotransferase [K08484; EC 2.7.3.9]
KP003_04280: PTS sugar transporter subunit IIA [K02806; EC 2.7.1.-]
